MapMan bin: Protein homeostasis > ubiquitin-proteasome system > ubiquitin-fold protein deconjugation > RUB deconjugation > deneddylase activities
Species: Daucus carota
Database: MapMan bin assignment (PLAZA 5.0)
Identifier: 19.2.3.3.2
Parent bin: Protein homeostasis > ubiquitin-proteasome system > ubiquitin-fold protein deconjugation > RUB deconjugation
Child terms with annotated genes: Protein homeostasis > ubiquitin-proteasome system > ubiquitin-fold protein deconjugation > RUB deconjugation > deneddylase activities > hydrolase (UCH1/2) (1); Protein homeostasis > ubiquitin-proteasome system > ubiquitin-fold protein deconjugation > RUB deconjugation > deneddylase activities > hydrolase (UCH3) (2); Protein homeostasis > ubiquitin-proteasome system > ubiquitin-fold protein deconjugation > RUB deconjugation > deneddylase activities > deneddylase (DEN1) (3)

Protein homeostasis > ubiquitin-proteasome system > ubiquitin-fold protein deconjugation > RUB deconjugation > deneddylase activities > hydrolase (UCH1/2) (1):
- DCAR_018595

Protein homeostasis > ubiquitin-proteasome system > ubiquitin-fold protein deconjugation > RUB deconjugation > deneddylase activities > hydrolase (UCH3) (2):
- DCAR_000641
- DCAR_004606

Protein homeostasis > ubiquitin-proteasome system > ubiquitin-fold protein deconjugation > RUB deconjugation > deneddylase activities > deneddylase (DEN1) (3):
DCAR_002673 DCAR_012615 DCAR_026152
